Citric acid cycle in Lachnospiraceae nov ERR1022351
Subsystem of AGORA2 Lachnospiraceae nov ERR1022351, a genome-scale metabolic model of Lachnospiraceae nov ERR1022351, version 2.01. It holds 8 reactions and 5 genes.
Reactions are grouped by the subsystem they have in other AGORA2 strains.

reaction | equation | compartment | EC | gene rule | PMID
Oxaloacetate synthase, reversible | Citrate + CoA + H+ <=> Acetyl-CoA + H2O + Oxaloacetate | cytoplasm | 2.3.3.1, 2.3.3.3, 4.1.3.7 | ERR1022351.contigs.RAST.CDS.43 | -
phosphoenolpyruvate carboxykinase | ATP + Oxaloacetate <=> ADP + CO2 + Phosphoenolpyruvate | cytoplasm | 4.1.1.49 | ERR1022351.contigs.RAST.CDS.406 | -
fumarate reductase | Fumarate + Menaquinol 8 => Menaquinone 8 + Succinate | cytoplasm | 1.3.99.1 | unknown genes and ERR1022351.contigs.RAST.CDS.985 and unknown gene | -
succinate dehydrogenase | FAD + Succinate <=> FADH2 + Fumarate | cytoplasm | 1.3.5.2 | ERR1022351.contigs.RAST.CDS.985 | -
fumarate reductase | 2-Demethylmenaquinol 8 + Fumarate => 2-Demethylmenaquinone 8 + Succinate | cytoplasm | 1.3.99.1 | unknown genes and ERR1022351.contigs.RAST.CDS.985 and unknown genes | -
succinate dehydrogenase (irreversible) | Ubiquinone-8 + Succinate => Fumarate + Ubiquinol-8 | cytoplasm | 1.3.5.2 | unknown gene and ERR1022351.contigs.RAST.CDS.985 and unknown genes | -
fumarate reductase | Fumarate + Ubiquinol-8 => Ubiquinone-8 + Succinate | cytoplasm | 1.3.99.1 | - | -
Fumarase | Fumarate + H2O <=> L-malate | cytoplasm | 4.2.1.2 | ERR1022351.contigs.RAST.CDS.521 or ERR1022351.contigs.RAST.CDS.520 | -

Genes: ERR1022351.contigs.RAST.CDS.985, ERR1022351.contigs.RAST.CDS.521, ERR1022351.contigs.RAST.CDS.520, ERR1022351.contigs.RAST.CDS.43, ERR1022351.contigs.RAST.CDS.406